phosphatidylcholine acyl editing

Organism: Zea mays Ky21
Source: MaizeGDB_E2P2_Ky21 E2P2 pathway table (computationally predicted pathway/genome database)

Reaction steps:
1. a phosphatidylcholine + H2O => a 1-lysophosphatidylcholine + a fatty acid + H+ (EC 3.1.1.32; PHOSPHOLIPASE-A1-RXN)
   enzyme: phospholipase A1, encoded by Zm00031ab017360, Zm00031ab018190, Zm00031ab024380, Zm00031ab033290, Zm00031ab039160, Zm00031ab073290, Zm00031ab094820, Zm00031ab110150, Zm00031ab125800, Zm00031ab146870, Zm00031ab149640, Zm00031ab151720, Zm00031ab160820, Zm00031ab164270, Zm00031ab164280, Zm00031ab171790, Zm00031ab175760, Zm00031ab179470, Zm00031ab180580, Zm00031ab193350, Zm00031ab201720, Zm00031ab204360, Zm00031ab259820, Zm00031ab271430, Zm00031ab277500, Zm00031ab282230, Zm00031ab282260, Zm00031ab282270, Zm00031ab296500, Zm00031ab299010, Zm00031ab300310, Zm00031ab300470, Zm00031ab308100, Zm00031ab308110, Zm00031ab317600, Zm00031ab327070, Zm00031ab331520, Zm00031ab336250, Zm00031ab343690, Zm00031ab358010, Zm00031ab365060, Zm00031ab370210, Zm00031ab373710, Zm00031ab380180, Zm00031ab380190, Zm00031ab406500, Zm00031ab458160
2. a phosphatidylcholine + H2O => a 2-lysophosphatidylcholine + a fatty acid + H+ (EC 3.1.1.4; PHOSPHOLIPASE-A2-RXN)
   enzyme: phospholipase A2, encoded by Zm00031ab011340, Zm00031ab011830, Zm00031ab019650, Zm00031ab025940, Zm00031ab033110, Zm00031ab039160, Zm00031ab039850, Zm00031ab039860, Zm00031ab039870, Zm00031ab052800, Zm00031ab052820, Zm00031ab056860, Zm00031ab062340, Zm00031ab100470, Zm00031ab100510, Zm00031ab104940, Zm00031ab114640, Zm00031ab119110, Zm00031ab119160, Zm00031ab124470, Zm00031ab140950, Zm00031ab145410, Zm00031ab149770, Zm00031ab151720, Zm00031ab173110, Zm00031ab193350, Zm00031ab198090, Zm00031ab205220, Zm00031ab207920, Zm00031ab225380, Zm00031ab227630, Zm00031ab233850, Zm00031ab300470, Zm00031ab311560, Zm00031ab327070
3. a phosphatidylcholine + coenzyme A <=> an acyl-CoA + a 2-lysophosphatidylcholine (EC 2.3.1.23; 2.3.1.23-RXN)
   enzyme: 1-acylglycerophosphocholine O-acyltransferase, encoded by Zm00031ab261100, Zm00031ab378310, Zm00031ab420050, Zm00031ab451010
   follows step 1
4. a long-chain fatty acid + coenzyme A + ATP => a long-chain fatty acyl-CoA + diphosphate + AMP (EC 6.2.1.3; RXN-7904)
   enzyme: long-chain-fatty-acid--CoA ligase, encoded by Zm00031ab085980, Zm00031ab097610, Zm00031ab123030, Zm00031ab157810, Zm00031ab162380, Zm00031ab162540, Zm00031ab163890, Zm00031ab175000, Zm00031ab203730, Zm00031ab204390, Zm00031ab208830, Zm00031ab209880, Zm00031ab391110, Zm00031ab421710, Zm00031ab424820, Zm00031ab434620, Zm00031ab452000
   follows step 2, 1

Genes (98): Zm00031ab017360, Zm00031ab018190, Zm00031ab024380, Zm00031ab033290, Zm00031ab039160, Zm00031ab073290, Zm00031ab094820, Zm00031ab110150, Zm00031ab125800, Zm00031ab146870, Zm00031ab149640, Zm00031ab151720, Zm00031ab160820, Zm00031ab164270, Zm00031ab164280, Zm00031ab171790, Zm00031ab175760, Zm00031ab179470, Zm00031ab180580, Zm00031ab193350, Zm00031ab201720, Zm00031ab204360, Zm00031ab259820, Zm00031ab271430, Zm00031ab277500, Zm00031ab282230, Zm00031ab282260, Zm00031ab282270, Zm00031ab296500, Zm00031ab299010, Zm00031ab300310, Zm00031ab300470, Zm00031ab308100, Zm00031ab308110, Zm00031ab317600, Zm00031ab327070, Zm00031ab331520, Zm00031ab336250, Zm00031ab343690, Zm00031ab358010, Zm00031ab365060, Zm00031ab370210, Zm00031ab373710, Zm00031ab380180, Zm00031ab380190, Zm00031ab406500, Zm00031ab458160, Zm00031ab011340, Zm00031ab011830, Zm00031ab019650, Zm00031ab025940, Zm00031ab033110, Zm00031ab039850, Zm00031ab039860, Zm00031ab039870, Zm00031ab052800, Zm00031ab052820, Zm00031ab056860, Zm00031ab062340, Zm00031ab100470, Zm00031ab100510, Zm00031ab104940, Zm00031ab114640, Zm00031ab119110, Zm00031ab119160, Zm00031ab124470, Zm00031ab140950, Zm00031ab145410, Zm00031ab149770, Zm00031ab173110, Zm00031ab198090, Zm00031ab205220, Zm00031ab207920, Zm00031ab225380, Zm00031ab227630, Zm00031ab233850, Zm00031ab311560, Zm00031ab261100, Zm00031ab378310, Zm00031ab420050, Zm00031ab451010, Zm00031ab085980, Zm00031ab097610, Zm00031ab123030, Zm00031ab157810, Zm00031ab162380, Zm00031ab162540, Zm00031ab163890, Zm00031ab175000, Zm00031ab203730, Zm00031ab204390, Zm00031ab208830, Zm00031ab209880, Zm00031ab391110, Zm00031ab421710, Zm00031ab424820, Zm00031ab434620, Zm00031ab452000

Identifier: PWY-6803
Pathway class: Fatty Acid and Lipid Biosynthesis
Linked pathways: a long-chain fatty acyl-CoA -> diacylglycerol and triacylglycerol biosynthesis; an acyl-CoA -> diacylglycerol and triacylglycerol biosynthesis
Evidence in the reference record: computational

Summary (from the reference record of this pathway):
Triacyglycerols (TAG) from vegetable oils are a major source of essential fatty acids in human diet, namely polyunsaturated fatty acids (PUFA) linoleate (18:2) and linolenate (18:3). In oilseeds, TAG is synthesized via the Kennedy pathway, where the precursor diacylglycerol (DAG) is de novo synthesized from glycerol-3-phosphate. In addition to the Kennedy pathway, there are several other paths supplying DAG for TAG biosynthesis during seed development in plants [PMID 19329563]. They involve a reverse activity of CDP-choline:1,2-diacylglycerol cholinephosphotransferas, and/or a novel enzyme phosphatidylcholine:diacylglycerol cholinephosphotransferase. Since further desaturation of 18:1 to form 18:2 and 18:3 occurs mainly in phosphatidylcholine (PC), these alternative paths can provide PC-derived DAG species which are enriched in PUFA for TAG synthesis. Further more, an acyl editing (acyl exchange) mechanism also exists that can further enrich PUFA in oilseed TAG [PMID 19329563]. Acyl exchange between acyl-CoA and PC has been detected in a number of plant species including microsomal preparations of developing safflower cotyledons [PMID 6497849] and developing soybean embryos [PMID 19329563]. Further experiments are required to reveal whether a reverse activity of acyl-CoA:lysophosphatidylcholine acyltransferase (LPCAT, 2.3.1.23) or a phospholipase A (3.1.1.4, 3.1.1.32), or both are involved in acyl-CoA and lysophosphatidylcholine generation [PMID 19329563]. In either case, PC-derived acyl-CoAs, which are rich in PUFA, can feed into the Kennedy pathway for TAG synthesis. Lysophosphatidylcholines can be converted back to PC to replenish the PC pool by the forward reaction of 2.3.1.23. In addition, in the forward reaction de novo synthesized acyl-CoAs can be incorporated into PC.
